Hydrogen sulfide biosynthesis in Nonomuraea aridisoli

Class: Sulfur metabolism. Proteins placed by automatic annotation (unreviewed entries).

Sub-pathway: sulfite from sulfate
Step 1 of 3: sulfate adenylyltransferase (EC 2.7.7.4). Genes: cysN (C1J01_26225, A0A2W2DW03)
  sulfate + ATP + H(+) = adenosine 5'-phosphosulfate + diphosphate [RHEA:18133]
Step 2 of 3: adenylyl-sulfate kinase (EC 2.7.1.25). Genes: cysC (C1J01_41385, A0A2W2DA02)
  adenosine 5'-phosphosulfate + ATP = 3'-phosphoadenylyl sulfate + ADP + H(+) [RHEA:24152]
